# cochlear disease

Organism: Mus musculus
Source: Rat Genome Database disease ontology annotations
Evidence codes: ISO sequence orthology

Pathological processes of the snail-like structure (COCHLEA) of the inner ear (LABYRINTH) which can involve its nervous tissue, blood vessels, or fluid (ENDOLYMPH).

Genes annotated directly (7):
- Mpv17 (MpV17 mitochondrial inner membrane protein): ISO from CTD PMID:18818194
- Slc17a8 (solute carrier family 17 (sodium-dependent inorganic phosphate cotransporter), member 8): ISO PMID:21215254
- Il1b (interleukin 1 beta): treatment, ISO PMID:29304389
- Tnf (tumor necrosis factor): ISO PMID:29304389
- Syp (synaptophysin): ISO PMID:12429223
- Pcdh15 (protocadherin 15): ISO from CTD PMID:10978835
- Il6 (interleukin 6): ISO PMID:29304389

Further genes annotated to more specific terms (1):
- Slc26a4 (solute carrier family 26, member 4)

Identifier: DOID:5463
Synonyms: cochlear diseases
Parent terms: is a inner ear disease
Child terms with annotated genes: Mondini Dysplasia (1)
